Protoheme biosynthesis in Brevibacillus brevis NBRC 100599

Class: Porphyrin-containing compound metabolism. Proteins placed by automatic annotation (unreviewed entries).

Member: coproporphyrinogen III oxidase (coproporphyrin-forming) (EC 1.3.3.15). Genes: hemY (BBR47_18160, C0ZAI4)
  coproporphyrinogen III + 3 O2 = coproporphyrin III + 3 H2O2 [RHEA:43436]
Member: coproporphyrin ferrochelatase (EC 4.99.1.9). Genes: hemH (BBR47_18150, C0ZAI3)
  Fe-coproporphyrin III + 2 H(+) = coproporphyrin III + Fe(2+) [RHEA:49572]
